UDP-alpha-D-xylose biosynthesis in Pedobacter ginsengisoli

Class: Nucleotide-sugar biosynthesis. Proteins placed by automatic annotation (unreviewed entries).

Other members. Genes: CPT03_15110 (A0A2D1U7W3)
